Regulon: estExt_Genemark1.C_200086 targets
Species: Coccomyxa subellipsoidea C-169
Database: PlantRegMap
Method: promoter scan with the factor's binding motif, no further support

Genes with the motif in their promoter (133):
e_gw1.2.116.1, fgenesh1_pg.1_#_423, estExt_Genemark1.C_140034, estExt_fgenesh1_pm.C_80071, Genemark1.6723_g, estExt_fgenesh1_pm.C_200094, fgenesh1_pm.5_#_141, Genemark1.5260_g, gw1.1.794.1, estExt_fgenesh1_pg.C_10113, estExt_fgenesh1_pm.C_90013, estExt_fgenesh1_pm.C_20097, estExt_Genewise1.C_40723, gw1.23.107.1, Genemark1.8722_g, Genemark1.5251_g, estExt_Genemark1.C_120064, estExt_fgenesh1_pg.C_220007, e_gw1.4.204.1, estExt_fgenesh1_pg.C_80124, fgenesh1_pg.3_#_121, e_gw1.5.212.1, estExt_fgenesh1_pg.C_10518, estExt_fgenesh1_pm.C_70111, estExt_Genewise1.C_220179,
fgenesh1_pg.4_#_420, estExt_Genewise1Plus.C_70451, Genemark1.774_g, gw1.22.177.1, estExt_Genemark1.C_240007, fgenesh1_pg.7_#_354, estExt_Genemark1.C_110210, estExt_Genewise1.C_90035, estExt_Genewise1.C_60383, estExt_Genewise1Plus.C_50344, estExt_Genemark1.C_230101, e_gw1.5.471.1, estExt_fgenesh1_pm.C_10269, estExt_fgenesh1_pm.C_120011, Genemark1.3295_g, estExt_Genewise1.C_100391, Genemark1.1803_g, Genemark1.6670_g, Genemark1.7922_g, fgenesh1_kg.5_#_136_#_453_1_CBOZ_CBPA, fgenesh1_kg.2_#_133_#_1660_1_CBOZ_CBPA, e_gw1.25.72.1, fgenesh1_pm.2_#_171, estExt_Genemark1.C_90060, estExt_Genemark1.C_140035,
estExt_fgenesh1_pg.C_10252, estExt_Genemark1.C_90322, Genemark1.5468_g, estExt_fgenesh1_pg.C_20504, estExt_fgenesh1_pm.C_100166, estExt_Genewise1.C_70406, estExt_Genewise1Plus.C_80247, estExt_Genemark1.C_60496, e_gw1.24.93.1, estExt_fgenesh1_pm.C_30076, fgenesh1_pm.4_#_55, e_gw1.10.145.1, estExt_Genemark1.C_270015, fgenesh1_pm.23_#_34, estExt_fgenesh1_pg.C_10260, e_gw1.23.128.1, estExt_Genewise1.C_10336, e_gw1.16.12.1, Genemark1.6669_g, Genemark1.7427_g, estExt_fgenesh1_pm.C_20040, estExt_fgenesh1_pg.C_10195, estExt_Genewise1Plus.C_90330, estExt_fgenesh1_pm.C_60063, gw1.4.822.1,
estExt_fgenesh1_pg.C_60016, estExt_Genemark1.C_80052, estExt_fgenesh1_pg.C_100133, e_gw1.3.23.1, fgenesh1_pg.1_#_237, fgenesh1_pg.6_#_83, estExt_Genewise1Plus.C_70431, estExt_fgenesh1_pm.C_210073, estExt_Genewise1Plus.C_150081, fgenesh1_pm.1_#_3, Genemark1.4389_g, Genemark1.1026_g, estExt_fgenesh1_pm.C_10087, Genemark1.5261_g, estExt_fgenesh1_pg.C_20241, estExt_Genewise1.C_50134, estExt_fgenesh1_pg.C_130024, Genemark1.8466_g, estExt_fgenesh1_pg.C_230073, estExt_fgenesh1_pg.C_20221, gw1.10.307.1, estExt_Genemark1.C_70124, estExt_Genewise1Plus.C_210177, fgenesh1_pg.2_#_79, Genemark1.7049_g,
e_gw1.5.370.1, e_gw1.11.336.1, estExt_fgenesh1_pg.C_200048, fgenesh1_pg.13_#_23, Genemark1.3102_g, fgenesh1_pm.8_#_19, estExt_Genemark1.C_220120, estExt_fgenesh1_pm.C_20102, estExt_Genemark1.C_20231, Genemark1.8260_g, Genemark1.2596_g, Genemark1.5158_g, estExt_Genemark1.C_40314, estExt_Genewise1.C_180125, estExt_fgenesh1_pg.C_150045, estExt_Genemark1.C_170138, estExt_Genemark1.C_240082, estExt_fgenesh1_pm.C_230060, fgenesh1_pm.2_#_237, estExt_Genemark1.C_10618, Genemark1.3404_g, fgenesh1_pg.4_#_278, estExt_fgenesh1_pm.C_60225, Genemark1.5724_g, Genemark1.2342_g,
Genemark1.3401_g, e_gw1.6.456.1, gw1.5.240.1, estExt_Genemark1.C_60493, estExt_fgenesh1_pg.C_20533, Genemark1.1866_g, fgenesh1_kg.1_#_70_#_291_1_CBOZ_CBPA, fgenesh1_kg.6_#_32_#_2352_1_CBOZ_CBPA
